Guanine degradation in Mesorhizobium kowhaii

Class: Purine metabolism. Proteins placed by automatic annotation (unreviewed entries).

Sub-pathway: xanthine from guanine
Step 1 of 1: guanine deaminase (EC 3.5.4.3). Genes: B5V02_15190 (A0A2W7E2Y4)
  guanine + H2O + H(+) = xanthine + NH4(+) [RHEA:14665]
